Sesquiterpenoid and triterpenoid biosynthesis - Virgibacillus halodenitrificans
KEGG pathway vhl00909
Organism: Virgibacillus halodenitrificans (Prokaryotes > Bacteria > Bacilli > Virgibacillus)
Genes are placed on KEGG's reference pathway by orthology. The organism may not use every step.
Class: Metabolism > Metabolism of terpenoids and polyketides

[Reactions]
  trans,trans-Farnesyl diphosphate => Presqualene diphosphate. 2 trans,trans-Farnesyl diphosphate <=> Diphosphate + Presqualene diphosphate (R00702, EC 2.5.1.21). Catalysed by farnesyl-diphosphate farnesyltransferase: BME96_01535.
  Presqualene diphosphate => Squalene. Presqualene diphosphate + NADPH + H+ <=> Diphosphate + Squalene + NADP+ (R02872, EC 2.5.1.21). Catalysed by farnesyl-diphosphate farnesyltransferase: BME96_01535.
